Fatty acid biosynthesis - Pantoea jilinensis
KEGG pathway pji00061
Organism: Pantoea jilinensis (Prokaryotes > Bacteria > Enterobacteria > Pantoea)
The steps and any description are KEGG's general ones. This genome's genes are matched to them by orthology.
Only part of this genome's gene assignments is listed here.
Class: Metabolism > Lipid metabolism

Fatty acid biosynthesis, elongation (module M00083, complete in this genome):
1) Acetyl-[acyl-carrier protein] + Malonyl-[acyl-carrier protein] => Acetoacetyl-[acp]. Reaction R04355.
2) Acetoacetyl-[acp] <=> (3R)-3-Hydroxybutanoyl-[acyl-carrier protein]. (3R)-3-Hydroxybutanoyl-[acyl-carrier protein] + NADP+ <=> Acetoacetyl-[acp] + NADPH + H+ (R04533, EC 1.1.1.100). Catalysed by 3-oxoacyl-[acyl-carrier protein] reductase: fabG (KTJ90_12000), KTJ90_12245, KTJ90_16900.
3) (3R)-3-Hydroxybutanoyl-[acyl-carrier protein] <=> But-2-enoyl-[acyl-carrier protein]. (3R)-3-Hydroxybutanoyl-[acyl-carrier protein] <=> But-2-enoyl-[acyl-carrier protein] + H2O (R04428, EC 4.2.1.59). Catalysed by 3-hydroxyacyl-[acyl-carrier protein] dehydratase / trans-2-decenoyl-[acyl-carrier protein] isomerase: fabA (KTJ90_12590); 3-hydroxyacyl-[acyl-carrier-protein] dehydratase: fabZ (KTJ90_15385).
4) But-2-enoyl-[acyl-carrier protein] <=> Butyryl-[acp]. Butyryl-[acp] + NAD+ <=> But-2-enoyl-[acyl-carrier protein] + NADH + H+ (R04429, EC 1.3.1.9). Catalysed by enoyl-[acyl-carrier protein] reductase I: fabI (KTJ90_09160). Alternatively: Butyryl-[acp] + NADP+ <=> But-2-enoyl-[acyl-carrier protein] + NADPH + H+ (R04430, EC 1.3.1.10). Catalysed by enoyl-[acyl-carrier protein] reductase I: fabI.
5) Butyryl-[acp] + Malonyl-[acyl-carrier protein] => 3-Oxohexanoyl-[acp]. Reaction R04952.
6) 3-Oxohexanoyl-[acp] <=> (3R)-3-Hydroxyhexanoyl-[acyl-carrier protein]. (3R)-3-Hydroxyhexanoyl-[acyl-carrier protein] + NADP+ <=> 3-Oxohexanoyl-[acp] + NADPH + H+ (R04953, EC 1.1.1.100). Catalysed by 3-oxoacyl-[acyl-carrier protein] reductase: fabG, KTJ90_12245, KTJ90_16900.
7) (3R)-3-Hydroxyhexanoyl-[acyl-carrier protein] <=> trans-Hex-2-enoyl-[acp]. (3R)-3-Hydroxyhexanoyl-[acyl-carrier protein] <=> trans-Hex-2-enoyl-[acp] + H2O (R04954, EC 4.2.1.59). Catalysed by 3-hydroxyacyl-[acyl-carrier protein] dehydratase / trans-2-decenoyl-[acyl-carrier protein] isomerase: fabA; 3-hydroxyacyl-[acyl-carrier-protein] dehydratase: fabZ.
8) trans-Hex-2-enoyl-[acp] <=> Hexanoyl-[acp]. Hexanoyl-[acp] + NAD+ <=> trans-Hex-2-enoyl-[acp] + NADH + H+ (R04955, EC 1.3.1.9). Catalysed by enoyl-[acyl-carrier protein] reductase I: fabI. Alternatively: Hexanoyl-[acp] + NADP+ <=> trans-Hex-2-enoyl-[acp] + NADPH + H+ (R04956, EC 1.3.1.10). Catalysed by enoyl-[acyl-carrier protein] reductase I: fabI.
9) Hexanoyl-[acp] + Malonyl-[acyl-carrier protein] => 3-Oxooctanoyl-[acp]. Reaction R04957.
10) 3-Oxooctanoyl-[acp] <=> (3R)-3-Hydroxyoctanoyl-[acyl-carrier protein]. (3R)-3-Hydroxyoctanoyl-[acyl-carrier protein] + NADP+ <=> 3-Oxooctanoyl-[acp] + NADPH + H+ (R04536, EC 1.1.1.100). Catalysed by 3-oxoacyl-[acyl-carrier protein] reductase: fabG, KTJ90_12245, KTJ90_16900.
11) (3R)-3-Hydroxyoctanoyl-[acyl-carrier protein] <=> trans-Oct-2-enoyl-[acp]. (3R)-3-Hydroxyoctanoyl-[acyl-carrier protein] <=> trans-Oct-2-enoyl-[acp] + H2O (R04537, EC 4.2.1.59). Catalysed by 3-hydroxyacyl-[acyl-carrier protein] dehydratase / trans-2-decenoyl-[acyl-carrier protein] isomerase: fabA; 3-hydroxyacyl-[acyl-carrier-protein] dehydratase: fabZ.
12) trans-Oct-2-enoyl-[acp] <=> Octanoyl-[acp]. Octanoyl-[acp] + NAD+ <=> trans-Oct-2-enoyl-[acp] + NADH + H+ (R04958, EC 1.3.1.9). Catalysed by enoyl-[acyl-carrier protein] reductase I: fabI. Alternatively: Octanoyl-[acp] + NADP+ <=> trans-Oct-2-enoyl-[acp] + NADPH + H+ (R04959, EC 1.3.1.10). Catalysed by enoyl-[acyl-carrier protein] reductase I: fabI.
13) Octanoyl-[acp] + Malonyl-[acyl-carrier protein] => 3-Oxodecanoyl-[acp]. Reaction R04960.
14) 3-Oxodecanoyl-[acp] <=> (3R)-3-Hydroxydecanoyl-[acyl-carrier protein]. (3R)-3-Hydroxydecanoyl-[acyl-carrier protein] + NADP+ <=> 3-Oxodecanoyl-[acp] + NADPH (R04534, EC 1.1.1.100). Catalysed by 3-oxoacyl-[acyl-carrier protein] reductase: fabG, KTJ90_12245, KTJ90_16900.
15) (3R)-3-Hydroxydecanoyl-[acyl-carrier protein] <=> trans-Dec-2-enoyl-[acp]. (3R)-3-Hydroxydecanoyl-[acyl-carrier protein] <=> trans-Dec-2-enoyl-[acp] + H2O (R04535, EC 4.2.1.59). Catalysed by 3-hydroxyacyl-[acyl-carrier protein] dehydratase / trans-2-decenoyl-[acyl-carrier protein] isomerase: fabA; 3-hydroxyacyl-[acyl-carrier-protein] dehydratase: fabZ.
16) trans-Dec-2-enoyl-[acp] <=> Decanoyl-[acp]. Decanoyl-[acp] + NAD+ <=> trans-Dec-2-enoyl-[acp] + NADH + H+ (R04961, EC 1.3.1.9). Catalysed by enoyl-[acyl-carrier protein] reductase I: fabI. Alternatively: Decanoyl-[acp] + NADP+ <=> trans-Dec-2-enoyl-[acp] + NADPH + H+ (R04962, EC 1.3.1.10). Catalysed by enoyl-[acyl-carrier protein] reductase I: fabI.
17) Decanoyl-[acp] + Malonyl-[acyl-carrier protein] => 3-Oxododecanoyl-[acp]. Reaction R04963.
18) 3-Oxododecanoyl-[acp] <=> (3R)-3-Hydroxydodecanoyl-[acyl-carrier protein]. (3R)-3-Hydroxydodecanoyl-[acyl-carrier protein] + NADP+ <=> 3-Oxododecanoyl-[acp] + NADPH + H+ (R04964, EC 1.1.1.100). Catalysed by 3-oxoacyl-[acyl-carrier protein] reductase: fabG, KTJ90_12245, KTJ90_16900.
19) (3R)-3-Hydroxydodecanoyl-[acyl-carrier protein] <=> trans-Dodec-2-enoyl-[acp]. (3R)-3-Hydroxydodecanoyl-[acyl-carrier protein] <=> trans-Dodec-2-enoyl-[acp] + H2O (R04965, EC 4.2.1.59). Catalysed by 3-hydroxyacyl-[acyl-carrier protein] dehydratase / trans-2-decenoyl-[acyl-carrier protein] isomerase: fabA; 3-hydroxyacyl-[acyl-carrier-protein] dehydratase: fabZ.
20) trans-Dodec-2-enoyl-[acp] <=> Dodecanoyl-[acyl-carrier protein]. Dodecanoyl-[acyl-carrier protein] + NAD+ <=> trans-Dodec-2-enoyl-[acp] + NADH + H+ (R04724, EC 1.3.1.9). Catalysed by enoyl-[acyl-carrier protein] reductase I: fabI. Alternatively: Dodecanoyl-[acyl-carrier protein] + NADP+ <=> trans-Dodec-2-enoyl-[acp] + NADPH + H+ (R04725, EC 1.3.1.10). Catalysed by enoyl-[acyl-carrier protein] reductase I: fabI.
21) Dodecanoyl-[acyl-carrier protein] + Malonyl-[acyl-carrier protein] => 3-Oxotetradecanoyl-[acp]. Reaction R04726.
22) 3-Oxotetradecanoyl-[acp] <=> (3R)-3-Hydroxytetradecanoyl-[acyl-carrier protein]. (3R)-3-Hydroxytetradecanoyl-[acyl-carrier protein] + NADP+ <=> 3-Oxotetradecanoyl-[acp] + NADPH + H+ (R04566, EC 1.1.1.100). Catalysed by 3-oxoacyl-[acyl-carrier protein] reductase: fabG, KTJ90_12245, KTJ90_16900.
23) (3R)-3-Hydroxytetradecanoyl-[acyl-carrier protein] <=> trans-Tetradec-2-enoyl-[acp]. (3R)-3-Hydroxytetradecanoyl-[acyl-carrier protein] <=> trans-Tetradec-2-enoyl-[acp] + H2O (R04568, EC 4.2.1.59). Catalysed by 3-hydroxyacyl-[acyl-carrier protein] dehydratase / trans-2-decenoyl-[acyl-carrier protein] isomerase: fabA; 3-hydroxyacyl-[acyl-carrier-protein] dehydratase: fabZ.
24) trans-Tetradec-2-enoyl-[acp] <=> Tetradecanoyl-[acp]. Tetradecanoyl-[acp] + NAD+ <=> trans-Tetradec-2-enoyl-[acp] + NADH + H+ (R04966, EC 1.3.1.9). Catalysed by enoyl-[acyl-carrier protein] reductase I: fabI. Alternatively: Tetradecanoyl-[acp] + NADP+ <=> trans-Tetradec-2-enoyl-[acp] + NADPH + H+ (R04967, EC 1.3.1.10). Catalysed by enoyl-[acyl-carrier protein] reductase I: fabI.
25) Tetradecanoyl-[acp] + Malonyl-[acyl-carrier protein] => 3-Oxohexadecanoyl-[acp]. Reaction R04968.
26) 3-Oxohexadecanoyl-[acp] <=> (3R)-3-Hydroxypalmitoyl-[acyl-carrier protein]. (3R)-3-Hydroxypalmitoyl-[acyl-carrier protein] + NADP+ <=> 3-Oxohexadecanoyl-[acp] + NADPH + H+ (R04543, EC 1.1.1.100). Catalysed by 3-oxoacyl-[acyl-carrier protein] reductase: fabG, KTJ90_12245, KTJ90_16900.
27) (3R)-3-Hydroxypalmitoyl-[acyl-carrier protein] <=> trans-Hexadec-2-enoyl-[acp]. (3R)-3-Hydroxypalmitoyl-[acyl-carrier protein] <=> trans-Hexadec-2-enoyl-[acp] + H2O (R04544, EC 4.2.1.59). Catalysed by 3-hydroxyacyl-[acyl-carrier protein] dehydratase / trans-2-decenoyl-[acyl-carrier protein] isomerase: fabA; 3-hydroxyacyl-[acyl-carrier-protein] dehydratase: fabZ.
28) trans-Hexadec-2-enoyl-[acp] <=> Hexadecanoyl-[acp]. Hexadecanoyl-[acp] + NAD+ <=> trans-Hexadec-2-enoyl-[acp] + NADH + H+ (R04969, EC 1.3.1.9). Catalysed by enoyl-[acyl-carrier protein] reductase I: fabI. Alternatively: Hexadecanoyl-[acp] + NADP+ <=> trans-Hexadec-2-enoyl-[acp] + NADPH + H+ (R04970, EC 1.3.1.10). Catalysed by enoyl-[acyl-carrier protein] reductase I: fabI.

Further reactions:
Acetyl-CoA <=> Malonyl-CoA. ATP + Acetyl-CoA + HCO3- <=> ADP + Orthophosphate + Malonyl-CoA (R00742, EC 6.4.1.2). Catalysed by acetyl-CoA carboxylase, biotin carboxylase subunit: accC (KTJ90_02360); acetyl-CoA carboxylase carboxyl transferase subunit alpha: accA (KTJ90_15360); acetyl-CoA carboxylase carboxyl transferase subunit beta: accD (KTJ90_05840); acetyl-CoA carboxylase biotin carboxyl carrier protein: accB (KTJ90_02365).
Malonyl-CoA => Malonyl-[acyl-carrier protein]. Malonyl-CoA + Acyl-carrier protein <=> CoA + Malonyl-[acyl-carrier protein] (R01626, EC 2.3.1.39). Catalysed by [acyl-carrier-protein] S-malonyltransferase: fabD (KTJ90_12005).
Hexadecanoic acid => Palmitoyl-CoA. ATP + Hexadecanoic acid + CoA <=> AMP + Palmitoyl-CoA + Diphosphate (R01280, EC 6.2.1.3). Catalysed by long-chain-fatty-acid---CoA ligase: fadD (KTJ90_08635).
3-Oxoacyl-[acyl-carrier protein] <=> (3R)-3-Hydroxyacyl-[acyl-carrier protein]. (3R)-3-Hydroxyacyl-[acyl-carrier protein] + NADP+ <=> 3-Oxoacyl-[acyl-carrier protein] + NADPH + H+ (R02767, EC 1.1.1.100). Catalysed by 3-oxoacyl-[acyl-carrier protein] reductase: fabG, KTJ90_12245, KTJ90_16900.
(3R)-3-Hydroxyacyl-[acyl-carrier protein] <=> trans-2,3-Dehydroacyl-[acyl-carrier protein]. (3R)-3-Hydroxyacyl-[acyl-carrier protein] <=> trans-2,3-Dehydroacyl-[acyl-carrier protein] + H2O (R10208, EC 4.2.1.59). Catalysed by 3-hydroxyacyl-[acyl-carrier protein] dehydratase / trans-2-decenoyl-[acyl-carrier protein] isomerase: fabA; 3-hydroxyacyl-[acyl-carrier-protein] dehydratase: fabZ.
trans-2,3-Dehydroacyl-[acyl-carrier protein] <=> Acyl-[acyl-carrier protein]. Acyl-[acyl-carrier protein] + NAD+ <=> trans-2,3-Dehydroacyl-[acyl-carrier protein] + NADH + H+ (R01403, EC 1.3.1.9). Catalysed by enoyl-[acyl-carrier protein] reductase I: fabI.
trans-2,3-Dehydroacyl-[acyl-carrier protein] <=> Acyl-[acyl-carrier protein]. Acyl-[acyl-carrier protein] + NADP+ <=> trans-2,3-Dehydroacyl-[acyl-carrier protein] + NADPH + H+ (R01404, EC 1.3.1.10). Catalysed by enoyl-[acyl-carrier protein] reductase I: fabI.
3-Oxostearoyl-[acp] <=> (3R)-3-Hydroxyoctadecanoyl-[acyl-carrier protein]. 3-Oxostearoyl-[acp] + NADPH + H+ <=> (3R)-3-Hydroxyoctadecanoyl-[acyl-carrier protein] + NADP+ (R07763, EC 1.1.1.100). Catalysed by 3-oxoacyl-[acyl-carrier protein] reductase: fabG, KTJ90_12245, KTJ90_16900.
(3R)-3-Hydroxyoctadecanoyl-[acyl-carrier protein] <=> (2E)-Octadecenoyl-[acp]. (3R)-3-Hydroxyoctadecanoyl-[acyl-carrier protein] <=> (2E)-Octadecenoyl-[acp] + H2O (R07764, EC 2.3.1.-, 4.2.1.-). Catalysed by 3-hydroxyacyl-[acyl-carrier-protein] dehydratase: fabZ.
(2E)-Octadecenoyl-[acp] <=> Octadecanoyl-[acyl-carrier protein]. (2E)-Octadecenoyl-[acp] + NADH + H+ <=> Octadecanoyl-[acyl-carrier protein] + NAD+ (R07765, EC 1.3.1.9). Catalysed by enoyl-[acyl-carrier protein] reductase I: fabI.
trans-Dec-2-enoyl-[acp] <=> cis-Dec-3-enoyl-[acp] (R07639, EC 5.3.3.14). Catalysed by 3-hydroxyacyl-[acyl-carrier protein] dehydratase / trans-2-decenoyl-[acyl-carrier protein] isomerase: fabA.
Long-chain fatty acid => Long-chain acyl-CoA. ATP + Long-chain fatty acid + CoA <=> AMP + Diphosphate + Long-chain acyl-CoA (R00390, EC 6.2.1.3). Catalysed by long-chain-fatty-acid---CoA ligase: fadD.

Modules complete in this genome:
beta-Oxidation, acyl-CoA synthesis (M00086)
Fatty acid biosynthesis, elongation (M00083)
